Hydrolases: acting on acid anhydrides (EC 3.6) in the metabolic network rhea_DICTD of Dictyoglomus turgidum (strain DSM 6724 / Z-1310)

- nucleotide diphosphatase: UTP + H2O <=> diphosphate + UMP + H(+) [generic compartment 1]. Genes: Dtur_1405. EC 3.6.1.9
- nucleotide diphosphatase: diphosphate + H(+) + dTMP <=> dTTP + H2O [generic compartment 1]. Genes: Dtur_1405. EC 3.6.1.9
- dUTP diphosphatase: diphosphate + H(+) + dUMP <=> dUTP + H2O [generic compartment 1]. Genes: Dtur_0831. EC 3.6.1.23
